Benzoate degradation - Serratia proteamaculans
KEGG pathway spe00362
Organism: Serratia proteamaculans (Prokaryotes > Bacteria > Enterobacteria > Serratia)
Projected from a reference pathway through KEGG orthologs, so not all of it need apply to this organism.
Class: Metabolism > Xenobiotics biodegradation and metabolism

Reactions
- 2-Oxo-2,3-dihydrofuran-5-acetate => 3-Oxoadipate. 2-Oxo-2,3-dihydrofuran-5-acetate + H2O <=> 3-Oxoadipate (R02991, EC 3.1.1.24). Catalysed by 3-oxoadipate enol-lactonase: Spro_3040.
- Cyclohexane-1-carboxylate => trans-4-Hydroxycyclohexanecarboxylate. Cyclohexane-1-carboxylate + 2 Reduced ferredoxin + Oxygen + 2 H+ <=> trans-4-Hydroxycyclohexanecarboxylate + 2 Oxidized ferredoxin + H2O (R13327, EC 1.14.15.40). Catalysed by 3-phenylpropionate/trans-cinnamate dioxygenase ferredoxin reductase component: Spro_3963; ferredoxin, 2Fe-2S: Spro_3622.
- 4-Hydroxy-2-oxopentanoate => Acetaldehyde + Pyruvate. Acetaldehyde + Pyruvate <=> 4-Hydroxy-2-oxopentanoate (R00750, EC 4.1.3.39). Catalysed by 4-hydroxy 2-oxovalerate aldolase: Spro_3025.
- Acetaldehyde <=> Acetyl-CoA. Acetaldehyde + CoA + NAD+ <=> Acetyl-CoA + NADH + H+ (R00228, EC 1.2.1.10). Catalysed by acetaldehyde dehydrogenase: Spro_3026.
- 2-Hydroxymuconate <=> gamma-Oxalocrotonate (R03966, EC 5.3.2.6). Catalysed by 4-oxalocrotonate tautomerase: Spro_1696, Spro_2051, Spro_4749.
- 3-Oxoadipate => 3-Oxoadipyl-CoA. Succinyl-CoA + 3-Oxoadipate <=> Succinate + 3-Oxoadipyl-CoA (R02990, EC 2.8.3.6). Catalysed by 3-oxoadipate CoA-transferase, alpha subunit: Spro_3037; 3-oxoadipate CoA-transferase, beta subunit: Spro_3038.
- 3-Oxoadipyl-CoA => Succinyl-CoA + Acetyl-CoA. Succinyl-CoA + Acetyl-CoA <=> CoA + 3-Oxoadipyl-CoA (R00829, EC 2.3.1.16, 2.3.1.174). Catalysed by acetyl-CoA acyltransferase: Spro_0260, Spro_3379, Spro_4857; 3-oxoadipyl-CoA thiolase: Spro_3039.
- 3,4-Dihydroxybenzoate => 3-Carboxy-cis,cis-muconate. 3,4-Dihydroxybenzoate + Oxygen <=> 3-Carboxy-cis,cis-muconate (R01631, EC 1.13.11.3). Catalysed by protocatechuate 3,4-dioxygenase, alpha subunit: Spro_2502; protocatechuate 3,4-dioxygenase, beta subunit: Spro_2501.
- 3-Carboxy-cis,cis-muconate => 2-Carboxy-2,5-dihydro-5-oxofuran-2-acetate. 2-Carboxy-2,5-dihydro-5-oxofuran-2-acetate <=> 3-Carboxy-cis,cis-muconate (R03307, EC 5.5.1.2). Catalysed by 3-carboxy-cis,cis-muconate cycloisomerase: Spro_2505.
- 2-Carboxy-2,5-dihydro-5-oxofuran-2-acetate <=> 2-Oxo-2,3-dihydrofuran-5-acetate. 2-Carboxy-2,5-dihydro-5-oxofuran-2-acetate <=> 2-Oxo-2,3-dihydrofuran-5-acetate + CO2 (R03470, EC 4.1.1.44). Catalysed by 4-carboxymuconolactone decarboxylase: Spro_1459, Spro_2504.
- Parapyruvate => Pyruvate. Parapyruvate <=> 2 Pyruvate (R00008, EC 4.1.3.17). Catalysed by 4-hydroxy-4-methyl-2-oxoglutarate aldolase: Spro_2091.
- 4-Hydroxybenzoate <=> 3,4-Dihydroxybenzoate. 4-Hydroxybenzoate + Oxygen + NADPH + H+ <=> 3,4-Dihydroxybenzoate + NADP+ + H2O (R01298, EC 1.14.13.2). Catalysed by p-hydroxybenzoate 3-monooxygenase: Spro_2506.
- 3-Hydroxypimeloyl-CoA => 3-Oxopimeloyl-CoA. 3-Hydroxypimeloyl-CoA + NAD+ <=> 3-Oxopimeloyl-CoA + NADH + H+ (R05305, EC 1.1.1.35). Catalysed by 3-hydroxyacyl-CoA dehydrogenase / enoyl-CoA hydratase / 3-hydroxybutyryl-CoA epimerase: Spro_3378; 3-hydroxyacyl-CoA dehydrogenase / enoyl-CoA hydratase / 3-hydroxybutyryl-CoA epimerase / enoyl-CoA isomerase: Spro_0261.
- 3-Oxopimeloyl-CoA => Glutaryl-CoA. 3-Oxopimeloyl-CoA + CoA <=> Glutaryl-CoA + Acetyl-CoA (R05586, EC 2.3.1.16). Catalysed by acetyl-CoA acyltransferase: Spro_0260, Spro_3379, Spro_4857.
- Crotonoyl-CoA => (S)-3-Hydroxybutanoyl-CoA. (S)-3-Hydroxybutanoyl-CoA <=> Crotonoyl-CoA + H2O (R03026, EC 4.2.1.17). Catalysed by enoyl-CoA hydratase: Spro_3077; 3-hydroxyacyl-CoA dehydrogenase / enoyl-CoA hydratase / 3-hydroxybutyryl-CoA epimerase: Spro_3378; 3-hydroxyacyl-CoA dehydrogenase / enoyl-CoA hydratase / 3-hydroxybutyryl-CoA epimerase / enoyl-CoA isomerase: Spro_0261.
- (S)-3-Hydroxybutanoyl-CoA => Acetoacetyl-CoA. (S)-3-Hydroxybutanoyl-CoA + NADP+ <=> Acetoacetyl-CoA + NADPH + H+ (R01976, EC 1.1.1.157). Catalysed by 3-hydroxybutyryl-CoA dehydrogenase: Spro_0593, Spro_1832, Spro_3079.
- Acetoacetyl-CoA => Acetyl-CoA. 2 Acetyl-CoA <=> CoA + Acetoacetyl-CoA (R00238, EC 2.3.1.16, 2.3.1.9). Catalysed by acetyl-CoA C-acetyltransferase: Spro_4857, Spro_0592; acetyl-CoA acyltransferase: Spro_0260, Spro_3379, Spro_4857.
- (1E)-4-Oxobut-1-ene-1,2,4-tricarboxylate => 4-Carboxy-4-hydroxy-2-oxoadipate. 4-Carboxy-4-hydroxy-2-oxoadipate <=> (1E)-4-Oxobut-1-ene-1,2,4-tricarboxylate + H2O (R04478, EC 4.2.1.83). Catalysed by 4-oxalomesaconate hydratase: Spro_2092.
- 4-Carboxy-4-hydroxy-2-oxoadipate <=> Oxaloacetate + Pyruvate (R00350, EC 4.1.3.17). Catalysed by 4-hydroxy-4-methyl-2-oxoglutarate aldolase: Spro_2091.
- (1E)-4-Oxobut-1-ene-1,2,4-tricarboxylate <=> (1E,3E)-4-Hydroxybuta-1,3-diene-1,2,4-tricarboxylate (R07839, EC 5.3.2.8). Catalysed by 4-oxalomesaconate tautomerase: Spro_2090.

Compounds on the reference map, across all species
Pyruvate; Acetyl-CoA; Oxaloacetate; Acetaldehyde; Catechol; Succinyl-CoA; Phenol; 4-Hydroxybenzoate; Benzoate; 2,3-Dihydroxybenzoate; 3,4-Dihydroxybenzoate; Acetoacetyl-CoA; Benzoyl-CoA; Glutaryl-CoA; Hydroquinone; 3-Hydroxybenzoate; 2-Hydroxy-2,4-pentadienoate; 2,5-Dihydroxybenzoate; 2-Hydroxymuconate semialdehyde; 3-Oxoadipate; Crotonoyl-CoA; Pimeloyl-CoA; (S)-3-Hydroxybutanoyl-CoA; 3-Carboxy-cis,cis-muconate; 2-Carboxy-2,5-dihydro-5-oxofuran-2-acetate; Benzene; Resorcinol; 2-Maleylacetate; 3-Oxoadipyl-CoA; Glutaconyl-1-CoA; cis,cis-Muconate; 2-Hydroxymuconate; 4-Methoxybenzoate; Benzene-1,2,4-triol; 4-Hydroxybenzoyl-CoA; gamma-Oxalocrotonate; 2-Oxo-2,3-dihydrofuran-5-acetate; 4-Hydroxy-2-oxopentanoate; 2-Pyrone-4,6-dicarboxylate; 3-Hydroxy-cis,cis-muconate; 4-Oxocyclohexanecarboxylate; cis-1,2-Dihydrobenzene-1,2-diol; 4-Carboxy-4-hydroxy-2-oxoadipate; (1E,3E)-4-Hydroxybuta-1,3-diene-1,2,4-tricarboxylate; trans-4-Hydroxycyclohexanecarboxylate; (1E)-4-Oxobut-1-ene-1,2,4-tricarboxylate; 3-Carboxy-2-hydroxymuconate semialdehyde; 4-Carboxy-2-hydroxymuconate semialdehyde; 3-Carboxy-2,5-dihydro-5-oxofuran-2-acetate; 2-Hydroxy-2-hydropyrone-4,6-dicarboxylate; Parapyruvate; 4-Methylene-2-oxoglutarate; (1R,6S)-1,6-Dihydroxycyclohexa-2,4-diene-1-carboxylate; Cyclohexa-1,5-diene-1-carbonyl-CoA; 2-Aminobenzenesulfonate; 3-Sulfocatechol; 3-Hydroxypimeloyl-CoA; 3-Oxopimeloyl-CoA; 6-Carboxyhex-2-enoyl-CoA; 6-Hydroxycyclohex-1-ene-1-carbonyl-CoA; Cyclohexa-2,5-diene-1-carbonyl-CoA; Cyclohexa-1,4-diene-1-carbonyl-CoA; Cyclohex-1-ene-1-carbonyl-CoA; 2-Hydroxycyclohexane-1-carbonyl-CoA; 2-Oxocyclohexane-1-carbonyl-CoA; 6-Oxocyclohex-1-ene-1-carbonyl-CoA; Cyclohexane-1-carboxylate; Cyclohexane-1-carbonyl-CoA; 5-Carboxy-2-pentenoyl-CoA; (S)-5-Oxo-2,5-dihydrofuran-2-acetate; 3,4-Didehydroadipyl-CoA; 3,4-Didehydroadipyl-CoA semialdehyde; 2,3-Epoxy-2,3-dihydrobenzoyl-CoA; 2,6-Dihydroxybenzoate; cis-4-Hydroxycyclohexane-1-carboxylate; 4-Oxocyclohex-2-ene-1-carboxylate; 4-Oxocyclohex-2,5-dienecarboxylate

Related pathways
- Glycolysis / Gluconeogenesis; Citrate cycle (TCA cycle); Tyrosine metabolism; Phenylalanine metabolism; Chlorocyclohexane and chlorobenzene degradation; Aminobenzoate degradation; Folate biosynthesis
